A KEGG organism pathway
Organism: Manis javanica (Malayan pangolin) (Eukaryotes > Animals > Mammals > Pholidota)
Derived from the reference map by orthology, which does not show that the pathway is active here.

[Interactions and regulation (reference wiring, genes placed by orthology)]
  Key: -> activation, -| inhibition, => induced expression, =| repressed expression, --- binding, -+- dissociation, ..> indirect effect, -/- lost interaction, ... state change.
  118966832 [TRH] -> TRHR
  TRHR -> GNA11 group (GNA11, GNA14, GNA15, GNB1, GNB2, GNB3, GNB4, GNB5, GNG2, GNG3, GNG4, GNG5, GNG7, GNG8, GNG10, GNG11, GNG14, GNG12, GNG13, GNGT1, GNGT2, 108397041 [GNAQ])
  GNA11 group -> PLCB1 group (PLCB1, PLCB4, PLCB2, PLCB3)
  NPPA -> NPR1; NPR3
  NPR1 -> 3',5'-Cyclic GMP
  3',5'-Cyclic GMP -> PRKG1/PRKG2
  NPR3 -> GNAI1 group (GNAI1, GNAI3, GNAI2, GNAO1, GNB1, GNB2, GNB3, GNB4, GNB5, GNG2, GNG3, GNG4, GNG5, GNG7, GNG8, GNG10, GNG11, GNG14, GNG12, GNG13, GNGT1, GNGT2)
  GNAI1 group -| ADCY1 group (ADCY1, ADCY2, ADCY3, ADCY4, ADCY5, ADCY6, ADCY7, ADCY8, ADCY9)
  ADCY1 group -> 3',5'-Cyclic AMP
  3',5'-Cyclic AMP -> PRKACB
  Urodilatin -> NPR3; NPR1
  SST -> SSTR1 group (SSTR1, SSTR2, SSTR3, SSTR4, SSTR5)
  SSTR1 group -> GNAI1 group
  GNRH1 -> GNRHR
  GNRHR -> GNA11 group; GNB1 group (GNB1, GNB2, GNB3, GNB4, GNB5, GNG2, GNG3, GNG4, GNG5, GNG7, GNG8, GNG10, GNG11, GNG14, GNG12, GNG13, GNGT1, GNGT2, 108406177 [GNAS], 108406179 [GNAS], 118970338 [GNAS])
  GNB1 group -> ADCY1 group
  CRH group (CRH, UCN, UCN3, UCN2, 108400716 [CRH]) -> CRHR1/CRHR2
  CRHR1/CRHR2 -> GNA11 group; GNAI1 group; GNB1 group
  GHRHR -> GNB1 group
  NPPC -> NPR2; NPR3
  NPR2 -> 3',5'-Cyclic GMP
  L-Noradrenaline/L-Adrenaline -> ADRA1A/ADRA1B/ADRA1D; ADRA2A/ADRA2B/ADRA2C; ADRB1/ADRB2/ADRB3
  ADRB1/ADRB2/ADRB3 -> GNB1 group; GNAI1 group
  ADRA2A/ADRA2B/ADRA2C -> GNAI1 group
  ADRA1A/ADRA1B/ADRA1D -> GNA11 group
  HCRT -> HCRTR1/HCRTR2
  HCRTR1/HCRTR2 -> GNA11 group; GNB1 group
  PRLH -> PRLHR
  PRLHR -> GNA11 group; GNAI1 group
  AGT -> AGTR1; AGTR2
  AGTR2 -> GNAI1 group
  GNAI1 group -> NOS1
  AGTR1 -> GNA11 group
  HAMP -| SLC40A1
  Dopamine -> DRD1/DRD5; DRD2/DRD3/DRD4; the complex of DRD1 + DRD2
  DRD2/DRD3/DRD4 -> GNAI1 group
  DRD1/DRD5 -> GNB1 group
  DRD1 -> GNA11 group
  DRD1 --- DRD2
  PMCH -> MCHR1/MCHR2
  MCHR1/MCHR2 -> GNA11 group; GNAI1 group
  OXT -> OXTR
  OXTR -> GNA11 group
  AVP -> AVPR1A/AVPR1B; AVPR2
  AVPR2 -> GNA11 group
  AVPR1A/AVPR1B -> GNB1 group
  IGF1/IGF2 -> IGF1R
  IGF1R -> IRS1 group (IRS1, IRS2, IRS4, 108409367 [IRS3])
  IRS1 group -> PIK3CD group (PIK3CD, PIK3CB, PIK3CA, PIK3R2, PIK3R1, PIK3R3)
  INS -> INSR
  INSR -> IRS1 group
  GCG -> GCGR
  GCGR -> GNB1 group; GNA11 group
  PENK/PDYN/PNOC -> OPRD1 group (OPRD1, OPRK1, OPRM1, OPRL1)
  OPRD1 group -> GNA11 group; GNAI1 group
  TSHB/CGA -> TSHR/140850717 [TSHR]
  TSHR/140850717 [TSHR] -> GNB1 group; GNA11 group
  108403155 [GH] -> GHR
  GHR -> JAK2
  JAK2 -> STAT5B/108386054 [STAT5A]
  beta-Endorphin -> OPRD1 group
  IAPP -> CALCR/RAMP2
  CALCR/RAMP2 -> GNB1 group
  EPO -> EPOR
  EPOR -> JAK2
  GHRL -> GHSR
  GHSR -> GNB1 group; GNA11 group
  FSHB/CGA/108396735 [FSHB] -> FSHR
  FSHR -> GNB1 group
  3',5'-Cyclic AMP -> RAPGEF3/RAPGEF4
  LHB/CGA -> LHCGR
  LHCGR -> GNB1 group; GNA11 group
  alpha-Melanotropin/beta-Melanotropin/gamma-Melanotropin -> MC1R group (MC1R, MC2R, MC3R, MC4R)
  MC1R group -> GNB1 group; GNAI1 group; GNA11 group
  Corticotropin -> MC1R group
  GAST -> CCKBR
  CCKBR -> GNA11 group; GNA12 group (GNA12, GNA13, GNB1, GNB2, GNB3, GNB4, GNB5, GNG2, GNG3, GNG4, GNG5, GNG7, GNG8, GNG10, GNG11, GNG14, GNG12, GNG13, GNGT1, GNGT2)
  GNA12 group -> RHOA
  GUCA2B/GUCA2A -> GUCY2C
  GUCY2C -> 3',5'-Cyclic GMP
  CCK -> CCKAR/CCKBR
  CCKAR/CCKBR -> GNA11 group; GNA12 group
  GIP -> GIPR
  GIPR -> GNB1 group
  PRL -> PRLR
  PRLR -> JAK2
  JAK2 -> STAT3/STAT5B/108386054 [STAT5A]
  Triiodothyronine -> THRA/THRB
  VIP -> VIPR1/VIPR2
  VIPR1/VIPR2 -> GNB1 group; GNAI1 group; GNA11 group
  Glucagon-like peptide 1 -> GLP1R
  GLP1R -> GNB1 group; GNA11 group
  CALCB/108409322 [CALC]/118973978 [CALC] -> CALCR
  CALCR -> GNB1 group; GNAI1 group; GNA11 group
  Triiodothyronine -> ITGAV/ITGB3
  ITGAV/ITGB3 -> PLCB1 group; SRC
  Thyroxine -> ITGAV/ITGB3
  Calcitonin gene-related peptide 1/Calcitonin gene-related peptide 2 -> CALCR
  AMH -> AMHR2
  AMHR2 -> SMAD1/SMAD5/SMAD9
  AMHR2 --- ACVR1/BMPR1A/BMPR1B
  SMAD1/SMAD5/SMAD9 -> SMAD4
  Estradiol-17beta -> ESR1/ESR2; GPER1
  GPER1 -> GNB1 group
  ESR1/ESR2 -> SRC
  SRC -> PIK3CD group
  PTH -> PTH1R
  PTH1R -> GNA11 group; GNB1 group
  PTHLH -> PTH1R
  ADIPOQ -> ADIPOR2/ADIPOR1
  ADIPOR2/ADIPOR1 -> APPL1
  APPL1 -> STK11
  LEP -> LEPR
  LEPR -> JAK2
  THPO -> MPL
  MPL -> JAK2

[Genes]
  PIK3CD (108390365): phosphatidylinositol 4,5-bisphosphate 3-kinase catalytic subunit delta isoform isoform X1 [K00922; EC 2.7.1.153]
  PIK3CB (108400388): phosphatidylinositol 4,5-bisphosphate 3-kinase catalytic subunit beta isoform isoform X3 [K00922; EC 2.7.1.153]
  PIK3CA (108406544): phosphatidylinositol 4,5-bisphosphate 3-kinase catalytic subunit alpha isoform [K00922; EC 2.7.1.153]
  DIO1 (108395886): type I iodothyronine deiodinase isoform X1 [K01562; EC 1.21.99.4]
  PIK3R2 (108383561): phosphatidylinositol 3-kinase regulatory subunit beta [K02649]
  PIK3R1 (108390475): phosphatidylinositol 3-kinase regulatory subunit alpha isoform X2 [K02649]
  PIK3R3 (108395975): phosphatidylinositol 3-kinase regulatory subunit gamma isoform X2 [K02649]
  ADRA1A (108393548): alpha-1A adrenergic receptor isoform X1 [K04135]
  ADRA1B (108403736): alpha-1B adrenergic receptor [K04136]
  ADRA1D (108399239): alpha-1D adrenergic receptor [K04137]
  ADRA2A (108404142): alpha-2A adrenergic receptor [K04138]
  ADRA2B (108396784): alpha-2B adrenergic receptor [K04139]
  ADRA2C (108397478): alpha-2C adrenergic receptor isoform X1 [K04140]
  ADRB1 (108384355): beta-1 adrenergic receptor [K04141]
  ADRB2 (108400886): beta-2 adrenergic receptor isoform X1 [K04142]
  ADRB3 (108409143): beta-3 adrenergic receptor isoform X1 [K04143]
  DRD1 (108397515): D(1A) dopamine receptor [K04144]
  DRD2 (108409056): D(2) dopamine receptor isoform X1 [K04145]
  DRD3 (108392279): D(3) dopamine receptor isoform X1 [K04146]
  DRD4 (118971154): D(4) dopamine receptor [K04147]
  AGTR1 (108388618): type-1 angiotensin II receptor [K04166]
  AGTR2 (108386744): type-2 angiotensin II receptor [K04167]
  CCKAR (108399802): cholecystokinin receptor type A [K04194]
  CCKBR (108401124): gastrin/cholecystokinin type B receptor isoform X1 [K04195]
  MC1R (108398334): melanocortin 1 receptor [K04199]
  MC2R (108397606): adrenocorticotropic hormone receptor [K04200]
  MC3R (108398437): melanocortin receptor 3 [K04201]
  MC4R (108399599): melanocortin receptor 4 [K04202]
  OPRD1 (108402906): delta-type opioid receptor [K04213]
  OPRK1 (108408917): kappa-type opioid receptor isoform X1 [K04214]
  OPRM1 (108384659): mu-type opioid receptor [K04215]
  OPRL1 (108394084): nociceptin receptor isoform X2 [K04216]
  SSTR1 (108401508): somatostatin receptor type 1 isoform X2 [K04217]
  SSTR2 (108409479): somatostatin receptor type 2 [K04218]
  SSTR3 (108392663): somatostatin receptor type 3 [K04219]
  SSTR4 (108396922): somatostatin receptor 4 [K04220]
  SSTR5 (108388543): somatostatin receptor type 5 [K04221]
  AVPR1A (108402175): vasopressin V1a receptor isoform X1 [K04226]
  AVPR1B (108390194): vasopressin V1b receptor [K04227]
  AVPR2 (108407470): vasopressin V2 receptor [K04228]
  OXTR (108401771): oxytocin receptor [K04229]
  HCRTR1 (108397094): orexin/Hypocretin receptor type 1 isoform X1 [K04238]
  HCRTR2 (108385705): orexin receptor type 2 [K04239]
  GPER1 (108394663): G-protein coupled estrogen receptor 1 [K04246]
  FSHR (108385065): follicle-stimulating hormone receptor [K04247]
  LHCGR (108384953): lutropin-choriogonadotropic hormone receptor isoform X2 [K04248]
  TSHR (108384765): thyrotropin receptor [K04249]
  140850717: thyrotropin receptor [K04249]
  GNRHR (108392639): gonadotropin-releasing hormone receptor isoform X1 [K04280]
  TRHR (108405357): thyrotropin-releasing hormone receptor isoform X1 [K04282]
  GHSR (108383371): growth hormone secretagogue receptor type 1 [K04284]
  PRLHR (108394482): prolactin-releasing peptide receptor [K04314]
  MCHR1 (108400852): melanin-concentrating hormone receptor 1 [K04320]
  PRKACB (108408343): cAMP-dependent protein kinase catalytic subunit beta isoform X1 [K04345; EC 2.7.11.11]
  GNA12 (108383439): guanine nucleotide-binding protein subunit alpha-12 isoform X1 [K04346]
  GNG14 (108399649): LOW QUALITY PROTEIN: putative guanine nucleotide-binding protein G(I)/G(S)/G(O) subunit gamma-14 [K04347]
  GNG12 (108404891): guanine nucleotide-binding protein G(I)/G(S)/G(O) subunit gamma-12 [K04347]
  RAPGEF4 (108395539): rap guanine nucleotide exchange factor 4 isoform X1 [K04351]
  JAK2 (108395333): tyrosine-protein kinase JAK2 [K04447; EC 2.7.10.2]
  SMAD4 (108394195): mothers against decapentaplegic homolog 4 isoform X1 [K04501]
  RHOA (108383250): transforming protein RhoA [K04513]
  INS (108402614): insulin [K04526]
  INSR (108404652): insulin receptor isoform X1 [K04527; EC 2.7.10.1]
  GNAO1 (108408793): guanine nucleotide-binding protein G(o) subunit alpha [K04534]
  GNB1 (108398173): guanine nucleotide-binding protein G(I)/G(S)/G(T) subunit beta-1 [K04536]
  GNB2 (108409379): guanine nucleotide-binding protein G(I)/G(S)/G(T) subunit beta-2 [K04537]
  GNB4 (108409661): guanine nucleotide-binding protein subunit beta-4 isoform X1 [K04538]
  GNB5 (108395258): guanine nucleotide-binding protein subunit beta-5 [K04539]
  GNG3 (108393633): guanine nucleotide-binding protein G(I)/G(S)/G(O) subunit gamma-3 [K04540]
  GNG4 (108394280): guanine nucleotide-binding protein G(I)/G(S)/G(O) subunit gamma-4 [K04541]
  GNG5 (108386580): guanine nucleotide-binding protein G(I)/G(S)/G(O) subunit gamma-5 [K04542]
  GNG7 (108393262): guanine nucleotide-binding protein G(I)/G(S)/G(O) subunit gamma-7 [K04543]
  GNG8 (108406129): guanine nucleotide-binding protein G(I)/G(S)/G(O) subunit gamma-8 [K04544]
  GNG10 (118974145): guanine nucleotide-binding protein G(I)/G(S)/G(O) subunit gamma-10 [K04545]
  GNG11 (108398401): guanine nucleotide-binding protein G(I)/G(S)/G(O) subunit gamma-11 [K04546]
  GNG13 (108386122): guanine nucleotide-binding protein G(I)/G(S)/G(O) subunit gamma-13 isoform X5 [K04547]
  GNGT1 (108398403): guanine nucleotide-binding protein G(T) subunit gamma-T1 [K04548]
  GNGT2 (108391050): guanine nucleotide-binding protein G(I)/G(S)/G(O) subunit gamma-T2 isoform X2 [K04549]
  CALCR (108400238): calcitonin receptor [K04576]
  CRHR1 (108403491): corticotropin-releasing factor receptor 1 [K04578]
  CRHR2 (108403654): corticotropin-releasing factor receptor 2 isoform X2 [K04579]
  GIPR (108392093): gastric inhibitory polypeptide receptor isoform X1 [K04580]
  GLP1R (108396806): glucagon-like peptide 1 receptor isoform X2 [K04581]
  GCGR (108395230): glucagon receptor isoform X10 [K04583]
  GHRHR (108400039): growth hormone-releasing hormone receptor isoform X1 [K04584]
  PTH1R (108396486): parathyroid hormone/parathyroid hormone-related peptide receptor isoform X7 [K04585]
  VIPR1 (108384570): vasoactive intestinal polypeptide receptor 1 isoform X6 [K04589]
  VIPR2 (140850053): LOW QUALITY PROTEIN: vasoactive intestinal polypeptide receptor 2 [K04590]
  GNAI1 (108388509): guanine nucleotide-binding protein G(i) subunit alpha-1 isoform X1 [K04630]
  GNAI3 (108400984): guanine nucleotide-binding protein G(i) subunit alpha-3 [K04630]
  GNAI2 (108402874): guanine nucleotide-binding protein G(i) subunit alpha-2 [K04630]
  108406177: guanine nucleotide-binding protein G(s) subunit alpha isoform X1 [K04632]
  108406179: neuroendocrine secretory protein 55-like [K04632]
  118970338: guanine nucleotide-binding protein G(s) subunit alpha isoforms XLas-like [K04632]
  108397041: guanine nucleotide-binding protein G(q) subunit alpha [K04634]
  GNA11 (108403596): guanine nucleotide-binding protein subunit alpha-11 [K04635]
  GNA14 (108387859): guanine nucleotide-binding protein subunit alpha-14 isoform X1 [K04636]
  GNA15 (108403592): guanine nucleotide-binding protein subunit alpha-15 [K04637]
  GNA13 (108392407): guanine nucleotide-binding protein subunit alpha-13 [K04639]
  AMH (108393235): anti-mullerian hormone [K04665]
  AMHR2 (108394781): anti-Muellerian hormone type-2 receptor isoform X1 [K04672; EC 2.7.11.30]
  BMPR1A (108409236): bone morphogenetic protein receptor type-1A [K04673; EC 2.7.11.30]
  ACVR1 (108392510): activin receptor type-1 isoform X1 [K04675; EC 2.7.11.30]
  SMAD1 (108385096): mothers against decapentaplegic homolog 1 [K04676]
  STAT3 (108386068): signal transducer and activator of transcription 3 isoform X1 [K04692]
  MCHR2 (108389810): melanin-concentrating hormone receptor 2 [K05054]
  LEPR (108406161): leptin receptor isoform X1 [K05062]
  EPOR (108398989): erythropoietin receptor [K05079]
  GHR (108400493): growth hormone receptor isoform X1 [K05080]
  PRLR (108405848): prolactin receptor isoform X2 [K05081]
  MPL (108407017): thrombopoietin receptor [K05082]
  IGF1R (108403280): insulin-like growth factor 1 receptor isoform X1 [K05087; EC 2.7.10.1]
  CCK (108405053): cholecystokinin [K05226]
  POMC (108391586): pro-opiomelanocortin [K05228]
  PMCH (108410332): pro-MCH [K05229]
  SST (108392316): somatostatin [K05237]
  AVP (118972243): vasopressin-neurophysin 2-copeptin [K05242]
  OXT (108400190): oxytocin-neurophysin 1 [K05243]
  HCRT (108388334): hypocretin neuropeptide precursor [K05246]
  FSHB (108396734): follitropin subunit beta [K05250]
  108396735: follitropin subunit beta [K05250]
  TSHB (108398053): thyrotropin subunit beta [K05251]
  GNRH1 (108405372): progonadoliberin-1 isoform X1 [K05252]
  118966832: pro-thyrotropin-releasing hormone-like isoform X1 [K05253]
  GHRL (108408136): appetite-regulating hormone isoform X1 [K05254]
  108400716: corticoliberin [K05256]
  CRH (118968302): corticoliberin [K05256]
  UCN3 (108407236): urocortin-3 [K05257]
  UCN2 (108409263): urocortin-2 [K05257]
  GIP (108391046): gastric inhibitory polypeptide [K05258]
  GCG (108399525): pro-glucagon isoform X1 [K05259]
  PTH (108395706): parathyroid hormone [K05261]
  VIP (108388096): VIP peptides isoform X1 [K05264]
  MLN (108402936): promotilin [K05265]
  PRLH (108398084): prolactin-releasing peptide [K05269]
  LEP (108395315): leptin isoform X2 [K05424]
  EPO (108409376): erythropoietin [K05437]
  108403155: somatotropin isoform X1 [K05438]
  PRL (108385400): prolactin [K05439]
  IGF1 (108410340): insulin-like growth factor 1 isoform X2 [K05459]
  THRA (108385158): thyroid hormone receptor alpha [K05547]
  SRC (108401592): proto-oncogene tyrosine-protein kinase Src isoform X1 [K05704; EC 2.7.10.2]
  DRD5 (108384084): D(1B) dopamine receptor [K05840]
  PLCB1 (108394257): 1-phosphatidylinositol 4,5-bisphosphate phosphodiesterase beta-1 isoform X5 [K05858; EC 3.1.4.11]
  PLCB4 (108394259): 1-phosphatidylinositol 4,5-bisphosphate phosphodiesterase beta-4 isoform X1 [K05858; EC 3.1.4.11]
  PLCB2 (108401653): 1-phosphatidylinositol 4,5-bisphosphate phosphodiesterase beta-2 isoform X1 [K05858; EC 3.1.4.11]
  PLCB3 (108407569): 1-phosphatidylinositol 4,5-bisphosphate phosphodiesterase beta-3 [K05858; EC 3.1.4.11]
  ITGAV (108396573): integrin alpha-V isoform X1 [K06487]
  ITGB3 (108401068): integrin beta-3 isoform X1 [K06493]
  THPO (108395274): thrombopoietin isoform X1 [K06854]
  IRS2 (108403230): insulin receptor substrate 2 isoform X1 [K07187]
  ADIPOQ (108396781): adiponectin [K07296]
  ADIPOR2 (108395655): adiponectin receptor protein 2 isoform X2 [K07297]
  ADIPOR1 (108396313): adiponectin receptor protein 1 [K07297]
  STK11 (108399430): serine/threonine-protein kinase STK11 isoform X4 [K07298; EC 2.7.11.1]
  PRKG1 (108384319): cGMP-dependent protein kinase 1 isoform X1 [K07376; EC 2.7.11.12]
  GNB3 (108403551): guanine nucleotide-binding protein G(I)/G(S)/G(T) subunit beta-3 isoform X1 [K07825]
  GNG2 (108386548): guanine nucleotide-binding protein G(I)/G(S)/G(O) subunit gamma-2 [K07826]
  RAPGEF3 (108392459): rap guanine nucleotide exchange factor 3 isoform X1 [K08014]
  IAPP (108398352): islet amyloid polypeptide [K08039]
  ADCY1 (108403511): adenylate cyclase type 1 isoform X1 [K08041; EC 4.6.1.1]
  ADCY2 (108409724): adenylate cyclase type 2 isoform X1 [K08042; EC 4.6.1.1]
  ADCY3 (108397345): adenylate cyclase type 3 isoform X1 [K08043; EC 4.6.1.1]
  ADCY4 (108410207): adenylate cyclase type 4 isoform X1 [K08044; EC 4.6.1.1]
  ADCY5 (108396721): adenylate cyclase type 5 isoform X4 [K08045; EC 4.6.1.1]
  ADCY6 (108383520): adenylate cyclase type 6 isoform X1 [K08046; EC 4.6.1.1]
  ADCY7 (108407296): adenylate cyclase type 7 isoform X2 [K08047; EC 4.6.1.1]
  ADCY8 (108397669): adenylate cyclase type 8 isoform X1 [K08048; EC 4.6.1.1]
  ADCY9 (108388549): adenylate cyclase type 9 [K08049; EC 4.6.1.1]
  SLC16A10 (108387484): MFS transporter, MCT family, solute carrier family 16 (monocarboxylic acid transporters), member 10 [K08187]
  SLC16A2 (108397226): MFS transporter, MCT family, solute carrier family 16 (monocarboxylic acid transporters), member 2 [K08231]
  THRB (108390458): thyroid hormone receptor beta isoform X1 [K08362]
  RAMP2 (108386058): receptor activity modifying protein 2 [K08448]
  LHB (108400287): lutropin subunit beta [K08521]
  CGA (108405582): glycoprotein hormones alpha chain isoform X2 [K08522]
  ESR1 (108405771): estrogen receptor [K08550]
  ESR2 (108403446): estrogen receptor beta [K08551]
  APPL1 (108397387): DCC-interacting protein 13-alpha isoform X1 [K08733]
  SLCO1C1 (108402091): solute carrier organic anion transporter family, member 1C [K08747]
  AGT (108386456): angiotensinogen [K09821]
  108386054: signal transducer and activator of transcription 5A [K11223]
  STAT5B (108388330): signal transducer and activator of transcription 5B isoform X1 [K11224]
  GUCY2C (108397788): heat-stable enterotoxin receptor isoform X1 [K12320; EC 4.6.1.2]
  NPR1 (108397230): atrial natriuretic peptide receptor 1 [K12323; EC 4.6.1.2]
  NPR2 (108406538): atrial natriuretic peptide receptor 2 isoform X1 [K12324; EC 4.6.1.2]
  NPR3 (108389062): atrial natriuretic peptide clearance receptor [K12325]
  CALCB (108404051): calcitonin gene-related peptide 2 [K12332]
  108409322: calcitonin gene-related peptide 2-like [K12332]
  118973978: calcitonin-like isoform X1 [K12332]
  NPPA (108385718): natriuretic peptides A [K12334]
  NPPC (108408356): C-type natriuretic peptide [K12336]
  NOS1 (108397443): nitric oxide synthase 1 isoform X1 [K13240; EC 1.14.13.39]
  BMPR1B (108399139): bone morphogenetic protein receptor type-1B isoform X1 [K13578; EC 2.7.11.30]
  GAST (108399573): gastrin [K13768]
  IGF2 (108402612): insulin-like growth factor 2 isoform X1 [K13769]
  SLC40A1 (108402146): solute carrier family 40 member 1 isoform X2 [K14685]
  HEPH (108391595): hephaestin isoform X1 [K14735; EC 1.16.3.1]
  HEPHL1 (108395707): ferroxidase HEPHL1 isoform X1 [K14735; EC 1.16.3.1]
  PDYN (108410048): proenkephalin-B [K15840]
  IRS1 (108397189): insulin receptor substrate 1 [K16172]
  SMAD5 (108410128): mothers against decapentaplegic homolog 5 [K16790]
  SMAD9 (108390830): mothers against decapentaplegic homolog 9 [K16791]
  108409367: insulin receptor substrate 3 [K17445]
  IRS4 (108406099): insulin receptor substrate 4 [K17446]
  DIO2 (108394944): type II iodothyronine deiodinase [K17904; EC 1.21.99.4]
  PENK (108409546): proenkephalin-A [K18832]
  PRKG2 (108396587): cGMP-dependent protein kinase 2 isoform X1 [K19477; EC 2.7.11.12]
  PTHLH (108391515): parathyroid hormone-related protein [K22608]
  HAMP (108398951): hepcidin [K23106]
  UCN (108391195): urocortin [K23142]
  GUCA2B (108404085): guanylate cyclase activator 2 [K25556]
  GUCA2A (108404086): guanylate cyclase activator 2 [K25556]
  PNOC (108404834): prepronociceptin isoform X1 [K25696]

Name of this pathway: Hormone signaling - Manis javanica (Malayan pangolin)
KEGG pathway mjv04081
Class: Environmental Information Processing > Signaling molecules and interaction
